Organism: Setaria viridis
Source: MapMan bin assignment (PLAZA 5.0)

Plasmodesmal protein (5):
- LOC117864246 (plasmodesmata-located protein 8)
- LOC117863888 (plasmodesmata-located protein 8)
- LOC117837115 (plasmodesmata-located protein 7)
- LOC117851375 (plasmodesmata-located protein 6)
- LOC117838190 (plasmodesmata-located protein 2)

MapMan bin: External stimuli response > virus > virus movement
Identifier: 26.11.1
Parent bin: External stimuli response > virus
Child terms with annotated genes: External stimuli response > virus > virus movement > plasmodesmal protein (PDLP) (5)
